A KEGG organism pathway
Organism: Phycicoccus sp. HDW14 (Prokaryotes > Bacteria > Actinomycetota > Phycicoccus)
Derived from the reference map by orthology, which does not show that the pathway is active here.

## Genes
  G7075_07835: 16S ribosomal RNA [K01977]
  G7075_07830: 23S ribosomal RNA [K01980]
  rrf (G7075_07825): 5S ribosomal RNA [K01985]
  rpsA (G7075_07230): 30S ribosomal protein S1 [K02945]
  rpsB (G7075_03670): 30S ribosomal protein S2 [K02967]
  rpsC (G7075_01115): 30S ribosomal protein S3 [K02982]
  rpsD (G7075_01240): 30S ribosomal protein S4 [K02986]
  rpsE (G7075_01170): 30S ribosomal protein S5 [K02988]
  rpsF (G7075_16905): 30S ribosomal protein S6 [K02990]
  rpsG (G7075_01050): 30S ribosomal protein S7 [K02992]
  rpsH (G7075_01155): 30S ribosomal protein S8 [K02994]
  rpsI (G7075_01375): 30S ribosomal protein S9 [K02996]
  rpsJ (G7075_01080): 30S ribosomal protein S10 [K02946]
  rpsK (G7075_01235): 30S ribosomal protein S11 [K02948]
  rpsM (G7075_01230): 30S ribosomal protein S13 [K02952]
  G7075_01150: type Z 30S ribosomal protein S14 [K02954]
  rpsN (G7075_17745): 30S ribosomal protein S14 [K02954]
  rpsO (G7075_08975): 30S ribosomal protein S15 [K02956]
  rpsP (G7075_03575): 30S ribosomal protein S16 [K02959]
  rpsQ (G7075_01130): 30S ribosomal protein S17 [K02961]
  rpsR (G7075_16915): 30S ribosomal protein S18 [K02963]
  rpsS (G7075_01105): 30S ribosomal protein S19 [K02965]
  rpsT (G7075_08650): 30S ribosomal protein S20 [K02968]
  rplA (G7075_00950): 50S ribosomal protein L1 [K02863]
  rplB (G7075_01100): 50S ribosomal protein L2 [K02886]
  rplC (G7075_01085): 50S ribosomal protein L3 [K02906]
  rplD (G7075_01090): 50S ribosomal protein L4 [K02926]
  rplE (G7075_01145): 50S ribosomal protein L5 [K02931]
  rplF (G7075_01160): 50S ribosomal protein L6 [K02933]
  rplI (G7075_16920): 50S ribosomal protein L9 [K02939]
  rplJ (G7075_00960): 50S ribosomal protein L10 [K02864]
  rplK (G7075_00945): 50S ribosomal protein L11 [K02867]
  rplL (G7075_00965): 50S ribosomal protein L7/L12 [K02935]
  rplM (G7075_01370): 50S ribosomal protein L13 [K02871]
  rplN (G7075_01135): 50S ribosomal protein L14 [K02874]
  rplO (G7075_01180): 50S ribosomal protein L15 [K02876]
  rplP (G7075_01120): 50S ribosomal protein L16 [K02878]
  rplQ (G7075_01250): 50S ribosomal protein L17 [K02879]
  rplR (G7075_01165): 50S ribosomal protein L18 [K02881]
  rplS (G7075_03600): 50S ribosomal protein L19 [K02884]
  rplT (G7075_07930): 50S ribosomal protein L20 [K02887]
  rplU (G7075_04020): 50S ribosomal protein L21 [K02888]
  rplW (G7075_01095): 50S ribosomal protein L23 [K02892]
  rplX (G7075_01140): 50S ribosomal protein L24 [K02895]
  rpmA (G7075_04025): 50S ribosomal protein L27 [K02899]
  rpmB (G7075_03415): 50S ribosomal protein L28 [K02902]
  rpmB (G7075_17755): 50S ribosomal protein L28 [K02902]
  G7075_01125: 50S ribosomal protein L29 [K02904]
  rpmD (G7075_01175): 50S ribosomal protein L30 [K02907]
  rpmE (G7075_02615): 50S ribosomal protein L31 [K02909]
  rpmF (G7075_03450): 50S ribosomal protein L32 [K02911]
  rpmF (G7075_17765): 50S ribosomal protein L32 [K02911]
  rpmG (G7075_00885): 50S ribosomal protein L33 [K02913]
  rpmG (G7075_17750): 50S ribosomal protein L33 [K02913]
  rpmH (G7075_16720): 50S ribosomal protein L34 [K02914]
  rpmI (G7075_07935): 50S ribosomal protein L35 [K02916]
  rpmJ (G7075_01225): 50S ribosomal protein L36 [K02919]
  rpmJ (G7075_17770): 50S ribosomal protein L36 [K02919]

The pathway described above: Ribosome - Phycicoccus sp. HDW14
KEGG pathway phw03010
Class: Genetic Information Processing > Translation
